L-histidine degradation into L-glutamate in Pandoraea terrigena

Class: Amino-acid degradation. Proteins placed by automatic annotation (unreviewed entries).

Sub-pathway: N-formimidoyl-L-glutamate from L-histidine
Step 1 of 3: histidine ammonia-lyase (EC 4.3.1.3). Genes: hutH (PTE31013_03440, A0A5E4WNJ6)
  L-histidine = trans-urocanate + NH4(+) [RHEA:21232]
Step 2 of 3: urocanate hydratase (EC 4.2.1.49). Genes: hutU (PTE31013_03441, A0A5E4WP57)
  4-imidazolone-5-propanoate = trans-urocanate + H2O [RHEA:13101]
Step 3 of 3: imidazolonepropionase (EC 3.5.2.7). Genes: hutI (PTE31013_03438, A0A5E4WSC9)
  4-imidazolone-5-propanoate + H2O = N-formimidoyl-L-glutamate [RHEA:23660]

Sub-pathway: L-glutamate from N-formimidoyl-L-glutamate (hydrolase route)
Step 1 of 1: formimidoylglutamase (EC 3.5.3.8). Genes: hutG (PTE31013_03437, A0A5E4WU79), hutG (PTE31013_03704, A0A5E4X5K6)
  N-formimidoyl-L-glutamate + H2O = formamide + L-glutamate [RHEA:22492]
